GMP biosynthesis via salvage pathway in Pontivivens marinum

Class: Purine metabolism. Proteins placed by automatic annotation (unreviewed entries).

Sub-pathway: GMP from guanine
Step 1 of 1: hypoxanthine phosphoribosyltransferase (EC 2.4.2.8); xanthine phosphoribosyltransferase (EC 2.4.2.22). Genes: gpt (SAMN06273572_101189, A0A2C9CLU7)
  GMP + diphosphate = guanine + 5-phospho-alpha-D-ribose 1-diphosphate [RHEA:25424]
  IMP + diphosphate = hypoxanthine + 5-phospho-alpha-D-ribose 1-diphosphate [RHEA:17973]
  XMP + diphosphate = xanthine + 5-phospho-alpha-D-ribose 1-diphosphate [RHEA:10800]
